CDP-diacylglycerol biosynthesis in Naumannella halotolerans

Class: Phospholipid metabolism. Proteins placed by automatic annotation (unreviewed entries).

Sub-pathway: CDP-diacylglycerol from sn-glycerol 3-phosphate
Step 3 of 3: phosphatidate cytidylyltransferase (EC 2.7.7.41). Genes: CLV29_0487 (A0A4R7J8M8)
  a 1,2-diacyl-sn-glycero-3-phosphate + CTP + H(+) = a CDP-1,2-diacyl-sn-glycerol + diphosphate [RHEA:16229]
